Pathway: Rheumatoid arthritis - Rousettus aegyptiacus (Egyptian rousette)
KEGG pathway ray05323
Organism: Rousettus aegyptiacus (Egyptian rousette) (Eukaryotes > Animals > Mammals > Chiroptera)
Projected from a reference pathway through KEGG orthologs, so not all of it need apply to this organism.
Class: Human Diseases > Immune disease

Rheumatoid arthritis (RA) is a chronic autoimmune joint disease where persistent inflammation affects bone remodeling leading to progressive bone destruction. In RA, abnormal activation of the immune system elevates pro-inflammatory cytokines and chemokines levels, which can promote synovial angiogenesis and leukocyte infiltration. The synovium forms a hyperplastic pannus with infiltrated macrophage-like and fibroblast-like synoviocytes and invades joints by secreting proteinases and inducing osteoclast differentiation.

## Interactions and regulation (reference wiring, genes placed by orthology)
CD80/CD86 activates CD28 and CTLA4.
VEGFA activates FLT1/107498919 [FLT1].
ANGPT1 binds TEK.
107506765 [MHC2] group (107506765 [MHC2], 107506766 [MHC2], 107505772 [MHC2], 107505773 [MHC2], 107505774 [MHC2], 107511941 [MHC2], 107511990 [MHC2], 107511992 [MHC2], 107511993 [MHC2], 107511999 [MHC2], 107512001 [MHC2], 107507331 [MHC2], 107507332 [MHC2]) activates 107516945 [TRBV].
ITGAL/ITGB2 binds ICAM1.
TLR2/TLR4 indirectly activates JUN/FOS.
TNFSF11 activates TNFRSF11A.

## Genes
CD80 (107508366): T-lymphocyte activation antigen CD80 [K05412]
CD86 (107497773): T-lymphocyte activation antigen CD86 isoform X1 [K05413]
CD28 (107519371): T-cell-specific surface glycoprotein CD28 isoform X1 [K06470]
CTLA4 (107504183): cytotoxic T-lymphocyte protein 4 isoform X1 [K06538]
107506765: DLA class II histocompatibility antigen, DR-1 beta chain-like [K06752]
107506766: HLA class II histocompatibility antigen, DR alpha chain [K06752]
107505772: HLA class II histocompatibility antigen, DQ alpha 2 chain-like [K06752]
107505773: boLa class II histocompatibility antigen, DQB*0101 beta chain-like [K06752]
107505774: HLA class II histocompatibility antigen, DQ alpha 2 chain-like [K06752]
107511941: H-2 class II histocompatibility antigen, A-R alpha chain-like [K06752]
107511990: HLA class II histocompatibility antigen, DO alpha chain [K06752]
107511992: HLA class II histocompatibility antigen, DM beta chain [K06752]
107511993: HLA class II histocompatibility antigen, DM alpha chain isoform X1 [K06752]
107511999: HLA class II histocompatibility antigen, DO beta chain isoform X1 [K06752]
107512001: HLA class II histocompatibility antigen, DQ beta 1 chain-like isoform X1 [K06752]
107507331: HLA class II histocompatibility antigen, DQ alpha 2 chain-like [K06752]
107507332: SLA class II histocompatibility antigen, DQ haplotype C beta chain-like isoform X1 [K06752]
107516945: uncharacterized protein LOC107516945 [K10785]
ITGAL (107515868): integrin alpha-L isoform X1 [K05718]
ITGB2 (107510212): LOW QUALITY PROTEIN: integrin beta-2 [K06464]
ICAM1 (107515099): intercellular adhesion molecule 1 isoform X1 [K06490]
IL15 (107499262): interleukin-15 isoform X1 [K05433]
TNFSF13 (107506405): tumor necrosis factor ligand superfamily member 13 isoform X1 [K05475]
TNFSF13B (107511110): tumor necrosis factor ligand superfamily member 13B isoform X1 [K05476]
107507577: Ig heavy chain Mem5-like [K06856]
LTB (107498491): lymphotoxin-beta [K03157]
TNF (107498497): tumor necrosis factor [K03156]
IL1A (107514909): interleukin-1 alpha [K04383]
IL1B (107514900): interleukin-1 beta isoform X1 [K04519]
IL6 (107518120): interleukin-6 isoform X2 [K05405]
IL11 (107515417): interleukin-11 isoform X2 [K05417]
IL18 (107512960): interleukin-18 [K05482]
TLR2 (107510758): toll-like receptor 2 isoform X1 [K10159]
TLR4 (107514466): toll-like receptor 4 isoform X1 [K10160]
JUN (107518352): transcription factor AP-1 [K04448]
FOS (107498912): proto-oncogene c-Fos [K04379]
TGFB1 (107505490): transforming growth factor beta-1 proprotein isoform X1 [K13375]
TGFB2 (107520844): transforming growth factor beta-2 proprotein isoform X1 [K13376]
TGFB3 (107498899): transforming growth factor beta-3 proprotein [K13377]
IL23A (107521235): interleukin-23 subunit alpha isoform X1 [K05426]
IL17A (107512115): interleukin-17A [K05489]
PTH (107501730): parathyroid hormone [K05261]
CSF1 (107516132): macrophage colony-stimulating factor 1 isoform X1 [K05453]
TNFSF11 (107517455): tumor necrosis factor ligand superfamily member 11 isoform X1 [K05473]
TNFRSF11A (107501393): tumor necrosis factor receptor superfamily member 11A isoform X1 [K05147]
ATP6V1A (107513702): V-type proton ATPase catalytic subunit A [K02145; EC 7.1.2.2]
ATP6V1B2 (107503746): V-type proton ATPase subunit B, brain isoform [K02147]
ATP6V1B1 (107516231): V-type proton ATPase subunit B, kidney isoform [K02147]
ATP6V1C1 (107512214): V-type proton ATPase subunit C 1 [K02148]
ATP6V1C2 (107501201): V-type proton ATPase subunit C 2 isoform X2 [K02148]
ATP6V1D (107503259): V-type proton ATPase subunit D [K02149]
ATP6V1E2 (107509568): V-type proton ATPase subunit E 2 [K02150]
ATP6V1E1 (107500465): V-type proton ATPase subunit E 1 [K02150]
ATP6V1F (107512797): V-type proton ATPase subunit F [K02151]
ATP6V1G3 (107513634): V-type proton ATPase subunit G 3 [K02152]
ATP6V1G1 (107514655): V-type proton ATPase subunit G 1 [K02152]
ATP6V1G2 (107498476): V-type proton ATPase subunit G 2 [K02152]
ATP6V0E1 (107511034): V-type proton ATPase subunit e 1 [K02153]
ATP6V0E2 (107500564): V-type proton ATPase subunit e 2 [K02153]
TCIRG1 (107503485): V-type proton ATPase 116 kDa subunit a3 isoform X1 [K02154]
ATP6V0A2 (107504599): V-type proton ATPase 116 kDa subunit a2 isoform X1 [K02154]
ATP6V0A4 (107519336): V-type proton ATPase 116 kDa subunit a isoform X1 [K02154]
ATP6V0A1 (107513825): V-type proton ATPase 116 kDa subunit a1 isoform X7 [K02154]
ATP6V0D2 (107514921): V-type proton ATPase subunit d 2 isoform X1 [K02146]
ATP6V0D1 (107520218): V-type proton ATPase subunit d 1 [K02146]
ATP6V1H (107511566): V-type proton ATPase subunit H isoform X1 [K02144]
ATP6AP1 (107499491): V-type proton ATPase subunit S1 [K03662]
ATP6V0C (107506034): V-type proton ATPase 16 kDa proteolipid subunit [K02155]
ATP6V0B (107499515): V-type proton ATPase 21 kDa proteolipid subunit isoform X1 [K03661]
CTSK (107498992): cathepsin K isoform X1 [K01371; EC 3.4.22.38]
ACP5 (107515122): tartrate-resistant acid phosphatase type 5 [K14379; EC 3.1.3.2]
MMP1 (107504633): interstitial collagenase [K01388; EC 3.4.24.7]
107504635: stromelysin-1-like [K01394; EC 3.4.24.17]
CTSV (107500189): cathepsin L2 [K01365; EC 3.4.22.15]
CTSL (107502729): LOW QUALITY PROTEIN: cathepsin L1 [K01365; EC 3.4.22.15]
107518088: cathepsin L1-like isoform X1 [K01365; EC 3.4.22.15]
CSF2 (107497048): granulocyte-macrophage colony-stimulating factor [K05427]
CCL5 (107499426): C-C motif chemokine 5 [K12499]
107519955: C-C motif chemokine 2 [K14624]
107503310: C-C motif chemokine 3-like [K05408]
107506475: C-C motif chemokine 3-like [K05408]
107506480: C-C motif chemokine 3-like [K05408]
107506481: C-C motif chemokine 3-like [K05408]
107508345: C-C motif chemokine 3-like [K05408]
107508346: C-C motif chemokine 3-like [K05408]
107499047: C-C motif chemokine 3 [K05408]
CCL20 (107515105): C-C motif chemokine 20 isoform X1 [K14625]
107515315: growth-regulated protein homolog gamma [K05505]
107515316: growth-regulated protein homolog gamma [K05505]
107515317: C-X-C motif chemokine 15-like [K10030]
CXCL8 (107515319): interleukin-8 [K10030]
CXCL12 (107517786): stromal cell-derived factor 1 isoform X1 [K10031]
VEGFA (107502007): vascular endothelial growth factor A isoform X2 [K05448]
107498919: LOW QUALITY PROTEIN: vascular endothelial growth factor receptor kdr-like [K05096; EC 2.7.10.1]
FLT1 (107514322): vascular endothelial growth factor receptor 1 isoform X1 [K05096; EC 2.7.10.1]
ANGPT1 (107512193): angiopoietin-1 isoform X1 [K05465]
TEK (107516483): angiopoietin-1 receptor [K05121; EC 2.7.10.1]
IFNG (107512682): interferon gamma isoform X2 [K04687]

## Compounds on the reference map, across all species
H+; Prostaglandin E2; Vitamin D3

## Related pathways
VEGF signaling pathway; Osteoclast differentiation; Toll-like receptor signaling pathway; Th17 cell differentiation; T cell receptor signaling pathway; Leukocyte transendothelial migration
